Pathway: RNA polymerase - Mycolicibacillus parakoreensis
KEGG pathway mpak03020
Organism: Mycolicibacillus parakoreensis (Prokaryotes > Bacteria > Actinomycetota > Mycolicibacillus)
Genes are placed on KEGG's reference pathway by orthology. The organism may not use every step.
Only part of this genome's gene assignments is listed here.
Class: Genetic Information Processing > Transcription

## Genes
- MIU77_14780: DNA-directed RNA polymerase subunit alpha [K03040; EC 2.7.7.6]
- MIU77_15205: DNA-directed RNA polymerase subunit beta [K03043; EC 2.7.7.6]
- MIU77_15200: DNA-directed RNA polymerase subunit beta' [K03046; EC 2.7.7.6]
- rpoZ (MIU77_09740): DNA-directed RNA polymerase subunit omega [K03060; EC 2.7.7.6]
